L-leucine biosynthesis in Olleya aquimaris

Class: Amino-acid biosynthesis. Proteins placed by automatic annotation (unreviewed entries).

Sub-pathway: L-leucine from 3-methyl-2-oxobutanoate
Step 2 of 4: 3-isopropylmalate dehydratase (EC 4.2.1.33). Genes: leuD (LY08_00063, A0A327RNB6), leuC (LY08_00062, A0A327RQ86)
  (2R,3S)-3-isopropylmalate = (2S)-2-isopropylmalate [RHEA:32287]
Step 3 of 4: 3-isopropylmalate dehydrogenase (EC 1.1.1.85). Genes: leuB (LY08_00064, A0A327RKW1)
  (2R,3S)-3-isopropylmalate + NAD(+) = 4-methyl-2-oxopentanoate + CO2 + NADH [RHEA:32271]
Step 4 of 4: branched-chain-amino-acid transaminase (EC 2.6.1.42). Genes: LY08_02125 (A0A327RAU0)
  L-leucine + 2-oxoglutarate = 4-methyl-2-oxopentanoate + L-glutamate [RHEA:18321]
  L-valine + 2-oxoglutarate = 3-methyl-2-oxobutanoate + L-glutamate [RHEA:24813]
  L-isoleucine + 2-oxoglutarate = (S)-3-methyl-2-oxopentanoate + L-glutamate [RHEA:24801]
Step 4 of 4: branched-chain-amino-acid transaminase (EC 2.6.1.42). Genes: LY08_01578 (A0A327RGD8)
  L-valine + 2-oxoglutarate = 3-methyl-2-oxobutanoate + L-glutamate [RHEA:24813]
  L-leucine + 2-oxoglutarate = 4-methyl-2-oxopentanoate + L-glutamate [RHEA:18321]
  L-isoleucine + 2-oxoglutarate = (S)-3-methyl-2-oxopentanoate + L-glutamate [RHEA:24801]
